Enzymatic degradation of dopamine by COMT

Organism: Gallus gallus
Source: Reactome R-GGA-379397; GO: dopamine catabolic process (GO:0042420)

Inferred computationally, by protein orthology, from the curated human pathway; names of forms and residue numbers follow that pathway's proteins.

PMID: 17185601

Parent pathway: Clearance of dopamine

Steps (the source gives no order; links and order are inferred where one step's product is used by another):

Reaction 1: COMT binds COMT Inhibitors
Inputs: COMT [plasma membrane] + COMT inhibitors [extracellular region]
Outputs: COMT:COMT inhibitors [plasma membrane]
Where:
  COMT inhibitors = any of OR-611, tolcapone, opicapone
  OR-611 = entacapone [Guide to Pharmacology:6647]
  tolcapone = tolcapone [Guide to Pharmacology:6646]
  opicapone = opicapone [Guide to Pharmacology:8988]
  COMT:COMT inhibitors = complex of COMT, COMT inhibitors
PMID: 7703232, 24847974
Next: step 2

Reaction 2: COMT transfers Met to DA to form 3MT
Inputs: SAM + DA
Outputs: SAH + 3MT
Compartment: cytosol
Catalysed by: COMT [plasma membrane], methyltransferase activity (EC 2.1.1)
Negative regulators: COMT:COMT inhibitors [plasma membrane]
Where:
  SAM = S-adenosyl-L-methionine zwitterion
  DA = dopaminium(1+)
  SAH = S-adenosyl-L-homocysteine zwitterion
  3MT = 3-methoxytyramine
PMID: 20976142, 10581325, 7057187
Next: step 4

Reaction 3: LRTOMT transfers Met to DA, forming 3MT
Inputs: SAM + DA
Outputs: SAH + 3MT
Compartment: cytosol
Catalysed by: LRTOMT [plasma membrane], catechol O-methyltransferase activity (EC 2.1.1.6)
PMID: 18794526, 18953341
Next: step 4

Reaction 4: MAOA:FAD deaminates 3MT to HVA
Inputs: O2 + H2O + 3MT
Outputs: NH3 + HVA + H2O2
Compartment: cytosol
Catalysed by: MAOA:FAD [mitochondrial outer membrane], primary methylamine oxidase activity (EC 1.4.3.21)
Where:
  HVA = homovanillic acid
  MAOA:FAD = complex of FAD(3-), MAOA
PMID: 4398930, 8515683

Participating genes (3): COMT, LRTOMT, MAOA